Polypeptide chain elongation in Maridesulfovibrio hydrothermalis AM13 = DSM 14728

Class: Protein biosynthesis. Proteins placed by automatic annotation (unreviewed entries).

Other members. Genes: efp (DESAM_22373, L0REM1)
